A KEGG organism pathway
Organism: Mediterraneibacter gnavus (Prokaryotes > Bacteria > Clostridia > Mediterraneibacter)
Derived from the reference map by orthology, which does not show that the pathway is active here.

## Reactions
- 2-Oxo-3-hydroxy-4-phosphobutanoate <=> O-Phospho-4-hydroxy-L-threonine. O-Phospho-4-hydroxy-L-threonine + 2-Oxoglutarate <=> 2-Oxo-3-hydroxy-4-phosphobutanoate + L-Glutamate (R05085, EC 2.6.1.52). Catalysed by phosphoserine aminotransferase: RGna_01425.
- D-Ribose 5-phosphate + D-Glyceraldehyde 3-phosphate + L-Glutamine => Pyridoxal phosphate. D-Ribose 5-phosphate + D-Glyceraldehyde 3-phosphate + L-Glutamine <=> Pyridoxal phosphate + L-Glutamate + 3 H2O + Orthophosphate (R10089, EC 4.3.3.6). Catalysed by pyridoxal 5'-phosphate synthase pdxS subunit: RGna_12220; pyridoxal 5'-phosphate synthase pdxT subunit: RGna_12225.
- O-Phospho-4-hydroxy-L-threonine => 4-Hydroxy-L-threonine. O-Phospho-4-hydroxy-L-threonine + H2O <=> 4-Hydroxy-L-threonine + Orthophosphate (R05086, EC 4.2.3.1). Catalysed by threonine synthase: RGna_05690.
- Pyridoxal => Pyridoxal phosphate. ATP + Pyridoxal <=> ADP + Pyridoxal phosphate (R00174, EC 2.7.1.35). Catalysed by pyridoxine kinase: RGna_10515.
- Pyridoxine => Pyridoxine phosphate. ATP + Pyridoxine <=> ADP + Pyridoxine phosphate (R01909, EC 2.7.1.35). Catalysed by pyridoxine kinase: RGna_10515.
- Pyridoxamine => Pyridoxamine phosphate. ATP + Pyridoxamine <=> ADP + Pyridoxamine phosphate (R02493, EC 2.7.1.35). Catalysed by pyridoxine kinase: RGna_10515.

Name of this pathway: Vitamin B6 metabolism - Mediterraneibacter gnavus
KEGG pathway rgn00750
Class: Metabolism > Metabolism of cofactors and vitamins

## Modules complete in this genome
- Pyridoxal phosphate biosynthesis, R5P + glyceraldehyde-3P + glutamine => pyridoxal-P (M00916)
